A KEGG organism pathway
Organism: Corynebacterium ramonii FRC0011 (Prokaryotes > Bacteria > Actinomycetota > Corynebacterium)
Projected from a reference pathway through KEGG orthologs, so not all of it need apply to this organism.

## Reactions
1D-myo-Inositol 3-phosphate => myo-Inositol. 1D-myo-Inositol 3-phosphate + H2O <=> myo-Inositol + Orthophosphate (R01187, EC 3.1.3.25). Catalysed by myo-inositol-1(or 4)-monophosphatase: suhB (CulFRC11_1290), impA2 (CulFRC11_1445).
Inositol 1-phosphate => myo-Inositol. Inositol 1-phosphate + H2O <=> myo-Inositol + Orthophosphate (R01185, EC 3.1.3.25). Catalysed by myo-inositol-1(or 4)-monophosphatase: suhB, impA2.
Glycerone phosphate => D-Glyceraldehyde 3-phosphate. D-Glyceraldehyde 3-phosphate <=> Glycerone phosphate (R01015, EC 5.3.1.1). Catalysed by triosephosphate isomerase (TIM): tpiA (CulFRC11_1188).
myo-Inositol 4-phosphate => myo-Inositol. myo-Inositol 4-phosphate + H2O <=> myo-Inositol + Orthophosphate (R01186, EC 3.1.3.25). Catalysed by myo-inositol-1(or 4)-monophosphatase: suhB, impA2.
D-Glucose 6-phosphate <=> 1D-myo-Inositol 3-phosphate (R07324, EC 5.5.1.4). Catalysed by myo-inositol-1-phosphate synthase: ino1 (CulFRC11_0097).

Name of this pathway: Inositol phosphate metabolism - Corynebacterium ramonii FRC0011
KEGG pathway cus00562
Class: Metabolism > Carbohydrate metabolism
